MapMan bin: Photosynthesis > photophosphorylation > photosystem II > PS-II complex > component PsbY
Species: Marchantia polymorpha
Database: MapMan bin assignment (PLAZA 5.0)
Identifier: 1.1.1.2.13
Parent bin: Photosynthesis > photophosphorylation > photosystem II > PS-II complex

Genes assigned to this bin (1):
- Mapoly0083s0047
